D-alanine biosynthesis in Cupriavidus lacunae

Class: Amino-acid biosynthesis. Proteins placed by automatic annotation (unreviewed entries).

Sub-pathway: D-alanine from L-alanine
Step 1 of 1: alanine racemase (EC 5.1.1.1). Genes: alr (DN412_41925, A0A370MWQ9), alr (DN412_18860, A0A370NTC1)
  L-alanine = D-alanine [RHEA:20249]
